L-arginine biosynthesis in Sphingomonas jinjuensis

Class: Amino-acid biosynthesis. Proteins placed by automatic annotation (unreviewed entries).

Sub-pathway: N(2)-acetyl-L-ornithine from L-glutamate
Step 1 of 4: amino-acid N-acetyltransferase (EC 2.3.1.1); glutamate N-acetyltransferase (EC 2.3.1.35). Genes: argJ (GGQ80_001418, A0A840FB88)
  L-glutamate + acetyl-CoA = N-acetyl-L-glutamate + CoA + H(+) [RHEA:24292]
  N(2)-acetyl-L-ornithine + L-glutamate = N-acetyl-L-glutamate + L-ornithine [RHEA:15349]
Step 2 of 4: acetylglutamate kinase (EC 2.7.2.8). Genes: argB (GGQ80_000233, A0A840FA19)
  N-acetyl-L-glutamate + ATP = N-acetyl-L-glutamyl 5-phosphate + ADP [RHEA:14629]
Step 3 of 4: N-acetyl-gamma-glutamyl-phosphate reductase (EC 1.2.1.38). Genes: argC (GGQ80_001039, A0A840F992)
  N-acetyl-L-glutamate 5-semialdehyde + phosphate + NADP(+) = N-acetyl-L-glutamyl 5-phosphate + NADPH + H(+) [RHEA:21588]
Step 4 of 4: acetylornithine transaminase (EC 2.6.1.11). Genes: argD (GGQ80_002494, A0A840FKY1)
  N(2)-acetyl-L-ornithine + 2-oxoglutarate = N-acetyl-L-glutamate 5-semialdehyde + L-glutamate [RHEA:18049]

Sub-pathway: carbamoyl phosphate from bicarbonate
Step 1 of 1: carbamoyl-phosphate synthase (glutamine-hydrolyzing) (EC 6.3.5.5). Genes: carA (GGQ80_000850, A0A840F8M6)
  hydrogencarbonate + L-glutamine + 2 ATP + H2O = carbamoyl phosphate + L-glutamate + 2 ADP + phosphate + 2 H(+) [RHEA:18633]
  L-glutamine + H2O = L-glutamate + NH4(+) [RHEA:15889]
Step 1 of 1: carbamoyl-phosphate synthase (glutamine-hydrolyzing) (EC 6.3.5.5); carbamoyl-phosphate synthase (ammonia) (EC 6.3.4.16). Genes: carB (GGQ80_000849, A0A840F8S6)
  hydrogencarbonate + L-glutamine + 2 ATP + H2O = carbamoyl phosphate + L-glutamate + 2 ADP + phosphate + 2 H(+) [RHEA:18633]
  hydrogencarbonate + NH4(+) + 2 ATP = carbamoyl phosphate + 2 ADP + phosphate + 2 H(+) [RHEA:18029]

Sub-pathway: L-arginine from L-ornithine and carbamoyl phosphate
Step 2 of 3: argininosuccinate synthase (EC 6.3.4.5). Genes: argG (GGQ80_002677, A0A840FDB6)
  L-citrulline + L-aspartate + ATP = 2-(N(omega)-L-arginino)succinate + AMP + diphosphate + H(+) [RHEA:10932]
Step 3 of 3: argininosuccinate lyase (EC 4.3.2.1). Genes: argH (GGQ80_000228, A0A840F6Y4)
  2-(N(omega)-L-arginino)succinate = fumarate + L-arginine [RHEA:24020]
